Organism: Caenorhabditis elegans
Copies in the complex: 2

Reactions catalysed
Anserine + Water => β-Alanine + 3-Methylhistidine
Carnosine + Water => β-Alanine + L-Histidine

Enzyme or complex: Beta-Ala-His dipeptidase (Patterned Expression Site, pes-9, UniProt O18000)